A KEGG organism pathway
Organism: Roseiflexus castenholzii (Prokaryotes > Bacteria > Chloroflexota > Roseiflexus)
Genes are placed on KEGG's reference pathway by orthology. The organism may not use every step.

Reactions:
  3-Hydroxy-L-kynurenine => 3-Hydroxyanthranilate. 3-Hydroxy-L-kynurenine + H2O <=> 3-Hydroxyanthranilate + L-Alanine (R02668, EC 3.7.1.3). Catalysed by kynureninase: Rcas_0822.
  2-Aminomuconate semialdehyde => 2-Aminomuconate. 2-Aminomuconate semialdehyde + NAD+ + H2O <=> 2-Aminomuconate + H+ + NADH (R03889, EC 1.2.1.32). Catalysed by aminomuconate-semialdehyde/2-hydroxymuconate-6-semialdehyde dehydrogenase: Rcas_2406.
  Indole-3-acetaldehyde => Indole-3-acetate. Indole-3-acetaldehyde + NAD+ + H2O <=> Indole-3-acetate + NADH + H+ (R02678, EC 1.2.1.3). Catalysed by aldehyde dehydrogenase (NAD+): Rcas_0272.
  L-Tryptophan => Indolepyruvate. L-Tryptophan + H2O + Oxygen <=> Indolepyruvate + Ammonia + Hydrogen peroxide (R00677, EC 1.4.3.2). Catalysed by L-amino-acid oxidase: Rcas_1864.
  (Indol-3-yl)acetamide => Indole-3-acetate. (Indol-3-yl)acetamide + H2O <=> Indole-3-acetate + Ammonia (R03096, EC 3.5.1.4). Catalysed by amidase: Rcas_2860.
  L-Formylkynurenine => Formylanthranilate. L-Formylkynurenine + H2O <=> Formylanthranilate + L-Alanine (R03936, EC 3.7.1.3). Catalysed by kynureninase: Rcas_0822.
  L-Kynurenine => Anthranilate. L-Kynurenine + H2O <=> Anthranilate + L-Alanine (R00987, EC 3.7.1.3). Catalysed by kynureninase: Rcas_0822.
  3-Hydroxykynurenamine => 4,8-Dihydroxyquinoline. 3-Hydroxykynurenamine + Oxygen <=> 4,8-Dihydroxyquinoline + Ammonia + Hydrogen peroxide (R04907, EC 1.4.3.4). Catalysed by monoamine oxidase: Rcas_1963.
  2-Oxoadipate => Glutaryl-CoA. 2-Oxoadipate + CoA + NAD+ <=> Glutaryl-CoA + CO2 + NADH + H+ (R01933, EC 1.2.1.-). Catalysed by dihydrolipoyl dehydrogenase: Rcas_2104; 2-oxoglutarate dehydrogenase E2 component (dihydrolipoamide succinyltransferase): Rcas_1531.
  Acetoacetyl-CoA => Acetyl-CoA. 2 Acetyl-CoA <=> CoA + Acetoacetyl-CoA (R00238, EC 2.3.1.9). Catalysed by acetyl-CoA C-acetyltransferase: Rcas_0702, Rcas_0983, Rcas_3206.
  5-Hydroxykynurenamine => 4,6-Dihydroxyquinoline. 5-Hydroxykynurenamine + H2O + Oxygen <=> 4,6-Dihydroxyquinoline + Ammonia + Hydrogen peroxide + H2O (R04908, EC 1.4.3.4). Catalysed by monoamine oxidase: Rcas_1963.
  Serotonin => 5-Hydroxyindoleacetaldehyde. Serotonin + H2O + Oxygen <=> 5-Hydroxyindoleacetaldehyde + Ammonia + Hydrogen peroxide (R02908, EC 1.4.3.4). Catalysed by monoamine oxidase: Rcas_1963.
  5-Hydroxyindoleacetaldehyde => 5-Hydroxyindoleacetate. 5-Hydroxyindoleacetaldehyde + NAD+ + H2O <=> 5-Hydroxyindoleacetate + H+ + NADH (R04903, EC 1.2.1.3). Catalysed by aldehyde dehydrogenase (NAD+): Rcas_0272.
  Tryptamine => Indole-3-acetaldehyde. Tryptamine + H2O + Oxygen <=> Indole-3-acetaldehyde + Ammonia + Hydrogen peroxide (R02173, EC 1.4.3.4). Catalysed by monoamine oxidase: Rcas_1963.

Name of this pathway: Tryptophan metabolism - Roseiflexus castenholzii
KEGG pathway rca00380
Class: Metabolism > Amino acid metabolism
